Pyridoxine 5'-phosphate biosynthesis in Allosaccharopolyspora coralli

Class: Cofactor biosynthesis. Proteins placed by automatic annotation (unreviewed entries).

Sub-pathway: pyridoxine 5'-phosphate from D-erythrose 4-phosphate
Step 3 of 5: phosphoserine transaminase (EC 2.6.1.52). Genes: serC (GIY23_02615, A0A5Q3Q5Z7)
  O-phospho-L-serine + 2-oxoglutarate = 3-phosphooxypyruvate + L-glutamate [RHEA:14329]
  4-(phosphooxy)-L-threonine + 2-oxoglutarate = (R)-3-hydroxy-2-oxo-4-phosphooxybutanoate + L-glutamate [RHEA:16573]
